Solyc11g044320.1 targets
Solanum lycopersicum, PlantRegMap

Method: promoter scan with the factor's binding motif, no further support

Genes with the motif in their promoter (151):
Solyc12g049570.1, Solyc05g009350.2, Solyc06g069470.2, Solyc04g077850.2, Solyc09g060150.1, Solyc03g034390.1, Solyc02g067840.2, Solyc08g041800.2, Solyc12g042950.1, Solyc10g008640.2, DREB2, Solyc07g042240.1, Solyc09g010950.2, Solyc07g005770.2, Solyc04g074770.2, Solyc02g091270.2, Solyc08g029250.1, ERF-H18, Solyc12g015760.1, Solyc07g065000.2, Solyc02g090760.2, Solyc09g015920.1, Solyc07g049610.1, Solyc12g096540.1, Solyc12g038160.1,
WRKY40, Solyc03g113280.2, Solyc11g030730.1, Solyc06g035520.2, Solyc02g081060.2, Solyc07g005450.2, Solyc08g008260.2, Solyc03g096320.1, Solyc10g049430.1, ICDH1, Solyc12g098270.1, Solyc08g077710.2, Solyc10g083340.1, Solyc07g065290.2, Solyc10g084220.1, Solyc01g010090.1, Solyc06g062370.2, Solyc10g079810.1, Solyc05g013980.2, Solyc07g005290.1, Solyc03g097660.2, Solyc03g114500.2, Solyc05g009290.2, Solyc01g008180.2, Solyc01g059990.2,
Solyc01g066400.1, Solyc12g098240.1, Solyc01g100540.2, Solyc02g032310.1, Solyc12g089080.1, Solyc09g075580.1, Solyc06g007420.1, Solyc08g079740.2, Solyc06g005800.2, Solyc06g043060.1, Solyc07g061770.2, Solyc01g108090.1, Solyc00g063510.1, Solyc01g065850.1, Solyc05g012340.2, Solyc09g082100.2, Solyc01g088570.2, Solyc02g093110.2, Solyc10g024350.1, Solyc12g098290.1, Solyc07g063790.1, Solyc11g072620.1, Solyc10g078730.1, Solyc04g081460.2, Solyc00g163580.1,
Solyc02g036210.1, Solyc02g030610.1, Solyc10g049620.1, Solyc12g098250.1, Solyc08g065730.1, Solyc03g098600.2, Solyc09g083040.1, Solyc03g059480.1, Solyc02g080020.1, Solyc12g098260.1, Solyc06g036180.2, Solyc12g009550.1, Solyc06g035850.1, Solyc12g044830.1, Solyc12g098300.1, Solyc05g025730.1, Solyc01g006940.2, Solyc02g070300.2, Solyc06g074780.1, Solyc07g025420.1, Solyc08g078720.2, Solyc07g049620.1, Solyc03g122230.1, Solyc09g075190.2, Solyc11g066830.1,
Solyc05g050930.1, Solyc05g013250.1, Solyc12g070110.1, Solyc04g056490.1, Solyc12g089290.1, Solyc00g006660.1, Solyc07g021500.1, Solyc08g068340.2, Solyc00g005110.1, Solyc07g021150.1, Solyc05g050440.2, Solyc12g038090.1, Solyc06g069700.2, Solyc06g009020.2, Solyc10g054140.1, Solyc07g019670.2, Solyc12g010300.1, Solyc12g098230.1, Solyc12g070220.1, Solyc04g076680.2, Solyc05g014580.2, Solyc03g019800.2, Solyc08g005570.2, Solyc02g030270.1, Solyc03g094170.1,
Solyc06g007940.1, Solyc01g095820.2, Solyc08g005980.2, Solyc02g064650.2, Solyc06g048450.2, Solyc01g016570.1, Solyc04g025360.1, Solyc08g065530.1, Solyc00g133720.1, Solyc03g117080.2, Solyc10g078570.1, Solyc10g054180.1, Solyc03g080090.2, Solyc10g005980.1, Solyc03g093580.1, Solyc05g040100.2, Solyc12g005810.1, Solyc12g006630.1, Solyc03g123620.2, Solyc04g056710.1, Solyc04g072350.1, Solyc09g059720.1, Solyc03g121850.2, Solyc03g121860.1, Solyc10g084470.1,
Solyc09g057750.1
